Protein homeostasis > ubiquitin-proteasome system > ubiquitin-fold protein conjugation > ubiquitin conjugation (ubiquitylation) > ubiquitin-ligase E3 activities > RING-domain E3 ligase activities > E3 ubiquitin ligase (SINA)
Magnolia biondii, MapMan bin assignment (PLAZA 5.0)

Identifier: 19.2.2.1.4.3.5
Parent bin: Protein homeostasis > ubiquitin-proteasome system > ubiquitin-fold protein conjugation > ubiquitin conjugation (ubiquitylation) > ubiquitin-ligase E3 activities > RING-domain E3 ligase activities

Genes assigned to this bin (7):
MBI04_g21143_MAGBIO, MBI05_g40581_MAGBIO, MBI06_g46581_MAGBIO, MBI07_g39840_MAGBIO, MBI10_g07288_MAGBIO, MBI13_g01616_MAGBIO, MBI19_g17422_MAGBIO
